Thiamine diphosphate biosynthesis in Companilactobacillus suantsaicola

Class: Cofactor biosynthesis. Proteins placed by automatic annotation (unreviewed entries).

Member: tRNA uracil 4-sulfurtransferase (EC 2.8.1.4). Genes: thiI (EGT49_00050, A0A4Z0JQC5)
  [ThiI sulfur-carrier protein]-S-sulfanyl-L-cysteine + a uridine in tRNA + 2 reduced [2Fe-2S]-[ferredoxin] + ATP + H(+) = [ThiI sulfur-carrier protein]-L-cysteine + a 4-thiouridine in tRNA + 2 oxidized [2Fe-2S]-[ferredoxin] + AMP + diphosphate [RHEA:24176]
  [ThiS sulfur-carrier protein]-C-terminal Gly-Gly-AMP + S-sulfanyl-L-cysteinyl-[cysteine desulfurase] + AH2 = [ThiS sulfur-carrier protein]-C-terminal-Gly-aminoethanethioate + L-cysteinyl-[cysteine desulfurase] + A + AMP + 2 H(+) [RHEA:43340]
